L-histidine biosynthesis in Desulfitobacterium chlororespirans DSM 11544

Class: Amino-acid biosynthesis. Proteins placed by automatic annotation (unreviewed entries).

Sub-pathway: L-histidine from 5-phospho-alpha-D-ribose 1-diphosphate
Step 1 of 9: ATP phosphoribosyltransferase (EC 2.4.2.17). Genes: hisG (SAMN02745215_04702, A0A1M7UUV1)
  1-(5-phospho-beta-D-ribosyl)-ATP + diphosphate = 5-phospho-alpha-D-ribose 1-diphosphate + ATP [RHEA:18473]
Step 3 of 9: phosphoribosyl-AMP cyclohydrolase (EC 3.5.4.19); phosphoribosyl-ATP diphosphatase (EC 3.6.1.31). Genes: hisI (SAMN02745215_04709, A0A1M7UUW2)
  1-(5-phospho-beta-D-ribosyl)-5'-AMP + H2O = 1-(5-phospho-beta-D-ribosyl)-5-[(5-phospho-beta-D-ribosylamino)methylideneamino]imidazole-4-carboxamide [RHEA:20049]
  1-(5-phospho-beta-D-ribosyl)-ATP + H2O = 1-(5-phospho-beta-D-ribosyl)-5'-AMP + diphosphate + H(+) [RHEA:22828]
Step 4 of 9: 1-(5-phosphoribosyl)-5-[(5-phosphoribosylamino)methylideneamino]imidazole-4-carboxamide isomerase (EC 5.3.1.16). Genes: hisA (SAMN02745215_04707, A0A1M7UUR6)
  1-(5-phospho-beta-D-ribosyl)-5-[(5-phospho-beta-D-ribosylamino)methylideneamino]imidazole-4-carboxamide = 5-[(5-phospho-1-deoxy-D-ribulos-1-ylimino)methylamino]-1-(5-phospho-beta-D-ribosyl)imidazole-4-carboxamide [RHEA:15469]
Step 5 of 9: imidazole glycerol-phosphate synthase (EC 4.3.2.10). Genes: hisF (SAMN02745215_04708, A0A1M7UUX1)
  5-[(5-phospho-1-deoxy-D-ribulos-1-ylimino)methylamino]-1-(5-phospho-beta-D-ribosyl)imidazole-4-carboxamide + L-glutamine = D-erythro-1-(imidazol-4-yl)glycerol 3-phosphate + 5-amino-1-(5-phospho-beta-D-ribosyl)imidazole-4-carboxamide + L-glutamate + H(+) [RHEA:24793]
Step 5 of 9: imidazole glycerol-phosphate synthase (EC 4.3.2.10); glutaminase (EC 3.5.1.2). Genes: hisH (SAMN02745215_04706, A0A1M7UUW0)
  5-[(5-phospho-1-deoxy-D-ribulos-1-ylimino)methylamino]-1-(5-phospho-beta-D-ribosyl)imidazole-4-carboxamide + L-glutamine = D-erythro-1-(imidazol-4-yl)glycerol 3-phosphate + 5-amino-1-(5-phospho-beta-D-ribosyl)imidazole-4-carboxamide + L-glutamate + H(+) [RHEA:24793]
  L-glutamine + H2O = L-glutamate + NH4(+) [RHEA:15889]
Step 6 of 9: imidazoleglycerol-phosphate dehydratase (EC 4.2.1.19). Genes: hisB (SAMN02745215_04705, A0A1M7UV03)
  D-erythro-1-(imidazol-4-yl)glycerol 3-phosphate = 3-(imidazol-4-yl)-2-oxopropyl phosphate + H2O [RHEA:11040]
Step 7 of 9: histidinol-phosphate transaminase (EC 2.6.1.9). Genes: hisC (SAMN02745215_04704, A0A1M7UUU4)
  L-histidinol phosphate + 2-oxoglutarate = 3-(imidazol-4-yl)-2-oxopropyl phosphate + L-glutamate [RHEA:23744]
Step 8 of 9: histidinol-phosphatase (EC 3.1.3.15). Genes: SAMN02745215_00683 (A0A1M7SDA1), SAMN02745215_03570 (A0A1M7UE56)
  L-histidinol phosphate + H2O = L-histidinol + phosphate [RHEA:14465]
Step 9 of 9: histidinol dehydrogenase (EC 1.1.1.23). Genes: hisD (SAMN02745215_04703, A0A1M7UUW7)
  L-histidinol + 2 NAD(+) + H2O = L-histidine + 2 NADH + 3 H(+) [RHEA:20641]

Not placed at a step:
Other members. Genes: hisZ (SAMN02745215_04700, A0A1M7UUY4)
